Glycine and Serine Metabolism in Bifidobacterium bombi DSM 19703
Subsystem of EMBL GEMs Bifidobacterium bombi DSM 19703, a genome-scale metabolic model of Bifidobacterium bombi DSM 19703. It holds 6 reactions and 7 genes.
The model file names no subsystems; reactions are grouped by the subsystem or pathway that their identifiers have in BiGG, VMH, KEGG or MetaCyc, so a group may be only a fragment of its pathway.

- NADP+ + D-Serine ⇌ 2-Aminomalonate semialdehyde + H+ + NADPH in the cytosol. D-serine dehydrogenase, encoded by WP_081867334.1.
- NADP+ + L-Serine ⇌ 2-Aminomalonate semialdehyde + H+ + NADPH in the cytosol. L-serine dehydrogenase (EC 1.1.1.276), encoded by WP_044087703.1 or WP_081867334.1.
- ATP + (R)-Glycerate → D-Glycerate 2-phosphate + ADP + H+ in the cytosol. Glycerate kinase (EC 2.7.1.31), encoded by WP_044087086.1.
- H2O + O-Phospho-L-serine → Phosphate + L-Serine in the cytosol. Phosphoserine phosphatase (L-serine) (EC 3.1.3.3), encoded by WP_044086497.1.
- L-Serine + 5,6,7,8-Tetrahydrofolate ⇌ Glycine + H2O + 5,10-Methylenetetrahydrofolate in the cytosol. Glycine hydroxymethyltransferase, reversible (EC 2.1.2.1), encoded by WP_044087497.1.
- L-Serine → Ammonium + Pyruvate in the cytosol. L-serine deaminase (EC 4.3.1.19), encoded by WP_044088117.1 or WP_081867356.1.